Pathway: Xylene degradation - Gemmata obscuriglobus
KEGG pathway gog00622
Organism: Gemmata obscuriglobus (Prokaryotes > Bacteria > Planctomycetota > Gemmata)
Derived from the reference map by orthology, which does not show that the pathway is active here.
Class: Metabolism > Xenobiotics biodegradation and metabolism

Reactions
* 4-Methylcatechol => 2-Hydroxy-5-methyl-cis,cis-muconic semialdehyde. 4-Methylcatechol + Oxygen <=> 2-Hydroxy-5-methyl-cis,cis-muconic semialdehyde (R05295, EC 1.13.11.2). Catalysed by catechol 2,3-dioxygenase: C1280_12355.
* 2,3-Dihydroxytoluene => 2-Hydroxy-6-keto-2,4-heptadienoate. 2,3-Dihydroxytoluene + Oxygen <=> 2-Hydroxy-6-keto-2,4-heptadienoate (R04089, EC 1.13.11.2). Catalysed by catechol 2,3-dioxygenase: C1280_12355.
